IMP biosynthesis via de novo pathway in Candidatus Riesia pediculicola USDA

Class: Purine metabolism. Proteins placed by automatic annotation (unreviewed entries).

Sub-pathway: 5-amino-1-(5-phospho-D-ribosyl)imidazole-4-carboxamide from 5-amino-1-(5-phospho-D-ribosyl)imidazole-4-carboxylate
Step 2 of 2: adenylosuccinate lyase (EC 4.3.2.2). Genes: purB (RIEPE_0184, D4G7Z2)
  (2S)-2-[5-amino-1-(5-phospho-beta-D-ribosyl)imidazole-4-carboxamido]succinate = 5-amino-1-(5-phospho-beta-D-ribosyl)imidazole-4-carboxamide + fumarate [RHEA:23920]
  N(6)-(1,2-dicarboxyethyl)-AMP = fumarate + AMP [RHEA:16853]
